Photosynthesis > CAM/C4 photosynthesis > NAD-dependent malate dehydrogenase
Panicum hallii, MapMan bin assignment (PLAZA 5.0)

Identifier: 1.4.2
Parent bin: Photosynthesis > CAM/C4 photosynthesis

Genes assigned to this bin (2):
- Pahal.9G220900
- Pahal.7G244100
